TCA cycle, glyoxylate bypass in Uruburuella suis 125802

Genome GCF_022870845.1 (Betaproteobacteria); 2 of 2 orthologous groups present.

- AceA, Isocitrate lyase (COG2224; EC 4.1.3.1): LVJ78_RS10510 (WP_132954341.1, 534 aa)
- AceB, Malate synthase (COG2225; EC 2.3.3.9): LVJ78_RS03890 (WP_132953634.1, 725 aa)
